Organism: Acidaminobacter hydrogenoformans DSM 2784. Proteins placed by automatic annotation (unreviewed entries).

Sub-pathway: D-alanine from L-alanine
Step 1 of 1: alanine racemase (EC 5.1.1.1). Genes: SAMN03080599_00833 (A0A1G5RU30), SAMN03080599_02450 (A0A1G5S4W2)
  L-alanine = D-alanine [RHEA:20249]

Pathway: D-alanine biosynthesis (amino-acid biosynthesis) in Acidaminobacter hydrogenoformans DSM 2784.
